L-arginine biosynthesis in Ornithinibacillus halophilus

Class: Amino-acid biosynthesis. Proteins placed by automatic annotation (unreviewed entries).

Sub-pathway: L-arginine from L-ornithine and carbamoyl phosphate
Step 3 of 3: argininosuccinate lyase (EC 4.3.2.1). Genes: argH (SAMN05216225_101449, A0A1M5GTF2)
  2-(N(omega)-L-arginino)succinate = fumarate + L-arginine [RHEA:24020]

Not placed at a step:
Other members. Genes: argR (SAMN05216225_1001435, A0A1M5CXP3)
